DNA replication in Oleiphilus messinensis

Class: Genetic information processing. Proteins placed by automatic annotation (unreviewed entries).

Member: ribonucleoside-diphosphate reductase (EC 1.17.4.1). Genes: nrdB (OLMES_4652, A0A1Y0IDN9), nrdA (OLMES_4653, A0A1Y0IDP2)
  a 2'-deoxyribonucleoside 5'-diphosphate + [thioredoxin]-disulfide + H2O = a ribonucleoside 5'-diphosphate + [thioredoxin]-dithiol [RHEA:23252]
